MapMan bin: Cytoskeleton organisation > microfilament network > actin polymerisation
Species: Aquilegia oxysepala
Database: MapMan bin assignment (PLAZA 5.0)
Identifier: 20.2.2
Parent bin: Cytoskeleton organisation > microfilament network
Child terms with annotated genes: Cytoskeleton organisation > microfilament network > actin polymerisation > Arp2/3 actin polymerization initiation complex (8); Cytoskeleton organisation > microfilament network > actin polymerisation > SCAR/WAVE ARP2/3-activating complex (11); Cytoskeleton organisation > microfilament network > actin polymerisation > profilin actin nucleation protein (3); Cytoskeleton organisation > microfilament network > actin polymerisation > fimbrin actin-crosslinking factor (5); Cytoskeleton organisation > microfilament network > actin polymerisation > villin actin-crosslinking factor (3); Cytoskeleton organisation > microfilament network > actin polymerisation > formin actin filament elongation factor activities (10); Cytoskeleton organisation > microfilament network > actin polymerisation > actin capping protein heterodimer (2); Cytoskeleton organisation > microfilament network > actin polymerisation > actin-depolymerizing factor (ADF) (7)

Cytoskeleton organisation > microfilament network > actin polymerisation > Arp2/3 actin polymerization initiation complex (8):
Aqoxy5G00004, Aqoxy1G01950, Aqoxy3G01650, Aqoxy5G03633, Aqoxy2G03724, Aqoxy3G02773, Aqoxy7G00028, Aqoxy2G00386

Cytoskeleton organisation > microfilament network > actin polymerisation > SCAR/WAVE ARP2/3-activating complex (11):
Aqoxy5G01434 Aqoxy4G00343 Aqoxy7G01594 Aqoxy7G00223 Aqoxy5G01405 Aqoxy1G01424 Aqoxy2G00703 Aqoxy5G04248 Aqoxy4G02181 Aqoxy7G00062 Aqoxy1G02062

Cytoskeleton organisation > microfilament network > actin polymerisation > profilin actin nucleation protein (3):
Aqoxy7G01373, Aqoxy2G02434, Aqoxy2G02422

Cytoskeleton organisation > microfilament network > actin polymerisation > fimbrin actin-crosslinking factor (5):
Aqoxy4G01110, Aqoxy242s001, Aqoxy6G02055, Aqoxy3G01622, Aqoxy1G02840

Cytoskeleton organisation > microfilament network > actin polymerisation > villin actin-crosslinking factor (3):
Aqoxy2G00140, Aqoxy4G02606, Aqoxy7G02999

Cytoskeleton organisation > microfilament network > actin polymerisation > formin actin filament elongation factor activities (10):
Aqoxy1G00214, Aqoxy1G03816, Aqoxy2G00599, Aqoxy2G04167, Aqoxy3G03145, Aqoxy3G03507, Aqoxy4G00893, Aqoxy4G02131, Aqoxy5G00710, Aqoxy6G02667

Cytoskeleton organisation > microfilament network > actin polymerisation > actin capping protein heterodimer (2):
Aqoxy5G00736 Aqoxy6G00458

Cytoskeleton organisation > microfilament network > actin polymerisation > actin-depolymerizing factor (ADF) (7):
Aqoxy2G02036, Aqoxy2G03637, Aqoxy4G02993, Aqoxy4G02994, Aqoxy5G00244, Aqoxy6G02254, Aqoxy6G02295
